# Protein biosynthesis > organelle machinery > mitochondrial ribosome biogenesis > small ribosomal subunit proteome > component mS87

Organism: Cucumis sativus
Source: MapMan bin assignment (MapMan store resource 536)

Genes assigned to this bin (1):
- csav3_1g037920

Identifier: 17.6.1.3.36
Parent bin: Protein biosynthesis > organelle machinery > mitochondrial ribosome biogenesis > small ribosomal subunit proteome
